# Cell wall organisation > cellulose > cellulose modification > class-C endo-1,4-beta-glucanase

Organism: Chenopodium quinoa
Source: MapMan bin assignment (PLAZA 5.0)

Genes assigned to this bin (4):
AUR62010833 AUR62015220 LOC110701820 LOC110722684

Identifier: 21.1.3.2
Parent bin: Cell wall organisation > cellulose > cellulose modification
